Organism: Paenibacillus contaminans. Proteins placed by automatic annotation (unreviewed entries).

Member: purine-nucleoside phosphorylase (EC 2.4.2.1). Genes: DQG23_25235 (A0A329MF86), DQG23_25240 (A0A329MFD4)
  a purine 2'-deoxy-D-ribonucleoside + phosphate = a purine nucleobase + 2-deoxy-alpha-D-ribose 1-phosphate [RHEA:36431]

Pathway: purine nucleoside salvage (purine metabolism) in Paenibacillus contaminans.
